# Phosphotransferase system (PTS) - Lysobacter sp. TY2-98
KEGG pathway lyt02060
Organism: Lysobacter sp. TY2-98 (Prokaryotes > Bacteria > other Gammaproteobacteria > Lysobacter)
Projected from a reference pathway through KEGG orthologs, so not all of it need apply to this organism.
Class: Environmental Information Processing > Membrane transport

[Interactions and regulation (reference wiring, genes placed by orthology)]
ptsP activates DWG18_03160 [ptsH] by phosphorylation.
DWG18_03160 [ptsH] activates DWG18_03165 [manXa] by phosphorylation.
DWG18_03165 [manXa] is linked to D-Mannose 6-phosphate (relation type not given).
D-Mannose is linked to DWG18_03165 [manXa] (relation type not given).

[Genes]
ptsP (DWG18_03155): phosphoenolpyruvate--protein phosphotransferase [K08483; EC 2.7.3.9]
DWG18_03160: HPr family phosphocarrier protein [K02784]
DWG18_03165: PTS fructose IIA subunit family protein [K02793; EC 2.7.1.191]
